Organism: Solanum tuberosum
Source: MapMan bin assignment (Mercator4 v7, UniTato)

Genes assigned to this bin (1):
- Soltu.DM.05G000990

MapMan bin: RNA biosynthesis > organellar gene expression machinery > plastid-encoded RNA polymerase (PEP) complex > essential co-factor components > component *(FLN2)
Identifier: 14.7.1.2.13
Parent bin: RNA biosynthesis > organellar gene expression machinery > plastid-encoded RNA polymerase (PEP) complex > essential co-factor components
